Organism: Mycobacterium bohemicum. Proteins placed by automatic annotation (unreviewed entries).

Sub-pathway: sn-glycerol 3-phosphate from glycerol
Step 1 of 1: glycerol kinase (EC 2.7.1.30). Genes: glpK (AWB93_07060, A0A1X1R966)
  glycerol + ATP = sn-glycerol 3-phosphate + ADP + H(+) [RHEA:21644]

Pathway: glycerol degradation via glycerol kinase pathway (polyol metabolism) in Mycobacterium bohemicum.
